One subsystem of AGORA2 Bacteroides clarus ERR2221286, a genome-scale metabolic model of Bacteroides clarus ERR2221286, version 2.01: 10 reactions and 7 genes.

reaction | equation | compartment | EC | gene rule | PMID
Erythrose 4-phosphate dehydrogenase | D-Erythrose 4-phosphate + Water + Nicotinamide adenine dinucleotide ⇌ 4-Phospho-D-erythronate + 2 proton + Nicotinamide adenine dinucleotide - reduced | cytosol | 1.2.1.72 | ERR2221286.contigs.RAST.CDS.2822 | -
Erythronate 4-phosphate (4per) dehydrogenase | 4-Phospho-D-erythronate + Nicotinamide adenine dinucleotide ⇌ proton + Nicotinamide adenine dinucleotide - reduced + 2-Oxo-3-hydroxy-4-phosphobutanoate | cytosol | 1.1.1.290 | ERR2221286.contigs.RAST.CDS.668 | -
O-Phospho-4-hydroxy-L-threonine:2-oxoglutarate aminotransferase | L-glutamate + 2-Oxo-3-hydroxy-4-phosphobutanoate ⇌ 2-Oxoglutarate + O-Phospho-4-hydroxy-L-threonine | cytosol | 2.6.1.52 | ERR2221286.contigs.RAST.CDS.2106 | -
4-Hydroxy-L-threonine synthase | Water + O-Phospho-4-hydroxy-L-threonine → 4-Hydroxy-L-threonine + hydrogenphosphate | cytosol | 4.2.3.1 | ERR2221286.contigs.RAST.CDS.432 | -
NAD-dependent threonine 4-phosphate dehydrogenase | Nicotinamide adenine dinucleotide + O-Phospho-4-hydroxy-L-threonine ⇌ 2-Amino-3-oxo-4-phosphonooxybutyrate + proton + Nicotinamide adenine dinucleotide - reduced | cytosol | 1.1.1.262 | ERR2221286.contigs.RAST.CDS.2713 | -
pyridoxine 5-phosphate synthase | 3-Amino-2-oxopropyl phosphate + 1-deoxy-D-xylulose 5-phosphate → 2 Water + proton + Pyridoxine 5-phosphate + hydrogenphosphate | cytosol | 2.6.99.2 | ERR2221286.contigs.RAST.CDS.2956 | -
Pyridoxine 5-Phosphate Oxidase | O2 + Pyridoxine 5-phosphate → Hydrogen peroxide + Pyridoxal 5-phosphate | cytosol | 1.4.3.5 | ERR2221286.contigs.RAST.CDS.727 | -
pyridoxine 5-phosphate oxidase (anaerboic | Nicotinamide adenine dinucleotide + Pyridoxine 5-phosphate → proton + Nicotinamide adenine dinucleotide - reduced + Pyridoxal 5-phosphate | cytosol | 1.4.3.5 | - | -
Pyridoxine biosynthesis glutamine amidotransferase | Glyceraldehyde 3-phosphate + L-glutamine + D-ribulose 5-phosphate(2-) → L-glutamate + 3 Water + proton + hydrogenphosphate + Pyridoxal 5-phosphate | cytosol | 2.4.2.- | - | -
Pyridoxamine 5-Phosphate Oxidase | Water + O2 + Pyridoxamine 5-phosphate → Hydrogen peroxide + Ammonium + Pyridoxal 5-phosphate | cytosol | 1.4.3.5 | ERR2221286.contigs.RAST.CDS.727 | -

Genes: ERR2221286.contigs.RAST.CDS.432, ERR2221286.contigs.RAST.CDS.2822, ERR2221286.contigs.RAST.CDS.2106, ERR2221286.contigs.RAST.CDS.727, ERR2221286.contigs.RAST.CDS.2956, ERR2221286.contigs.RAST.CDS.668, ERR2221286.contigs.RAST.CDS.2713

Subsystem: Vitamin B6 metabolism